Biotin metabolism - Clostridium thermosuccinogenes
KEGG pathway cthd00780
Organism: Clostridium thermosuccinogenes (Prokaryotes > Bacteria > Clostridia > Clostridium)
Derived from the reference map by orthology, which does not show that the pathway is active here.
Class: Metabolism > Metabolism of cofactors and vitamins

Biotin (vitamin H or vitamin B7) is the essential cofactor of biotin-dependent carboxylases, such as pyruvate carboxylase and acetyl-CoA carboxylase. Mammals cannot synthesize biotin, while in bacteria, fungi, and plants it is synthesized from pimelate thioester through different pathways. In E. coli and many organisms, pimelate thioester is derived from malonyl-ACP. The pathway starts with the methylation to malonyl-ACP methyl ester, followed by the fatty acid chain elongation cycle to form pimeloyl-ACP methyl ester, which is then demethylated to form pimeloyl-ACP. Pimeloyl-ACP is converted to biotin through the final four steps in the biotin bicyclic ring assembly, which are conserved among biotin-producing organisms. In B. subtilis, biotin is derived from pimeloyl-ACP formed by oxidative cleavage of long-chain acyl-ACPs. Some bacteria synthesize biotin from pimeloyl-CoA derived from pimelate. Biotin is covalently attached to biotin-dependent carboxylase by biotin protein ligase, also known as holocarboxylase synthase in mammals, to form an active holocarboxylase. After degradation of the biotinylated carboxylase into biocytin, it is further degraded by biotinidase to release free biotin, which is recycled in holocarboxylase synthesis. Biotin is catabolized by beta-oxidation of the valeric acid side chain or oxidation of sulfur in the heterocyclic ring.

Pimeloyl-ACP biosynthesis, BioC-BioH pathway, malonyl-ACP => pimeloyl-ACP (module M00572, partly present):
(1) Malonyl-[acyl-carrier protein] => Malonyl-[acp] methyl ester. Reaction R09543. No gene is listed for this step.
(2) Malonyl-[acp] methyl ester => 3-Ketoglutaryl-[acp] methyl ester. Malonyl-[acp] methyl ester + Malonyl-[acyl-carrier protein] <=> 3-Ketoglutaryl-[acp] methyl ester + CO2 + Acyl-carrier protein (R10115, EC 2.3.1.179). Catalysed by 3-oxoacyl-[acyl-carrier-protein] synthase II: fabF (CDO33_08455).
(3) 3-Ketoglutaryl-[acp] methyl ester => 3-Hydroxyglutaryl-[acp] methyl ester. 3-Ketoglutaryl-[acp] methyl ester + NADPH + H+ <=> 3-Hydroxyglutaryl-[acp] methyl ester + NADP+ (R10116, EC 1.1.1.100). Catalysed by 3-oxoacyl-[acyl-carrier protein] reductase: CDO33_03860, CDO33_08445, CDO33_15635.
(4) 3-Hydroxyglutaryl-[acp] methyl ester => Enoylglutaryl-[acp] methyl ester. 3-Hydroxyglutaryl-[acp] methyl ester <=> Enoylglutaryl-[acp] methyl ester + H2O (R10117, EC 4.2.1.59). Catalysed by 3-hydroxyacyl-[acyl-carrier-protein] dehydratase: fabZ (CDO33_00240).
(5) Enoylglutaryl-[acp] methyl ester => Glutaryl-[acp] methyl ester. Enoylglutaryl-[acp] methyl ester + NADPH + H+ <=> Glutaryl-[acp] methyl ester + NADP+ (R10118, EC 1.3.1.10). Catalysed by enoyl-[acyl-carrier protein] reductase I: CDO33_19295.
(6) Glutaryl-[acp] methyl ester => 3-Ketopimeloyl-[acp] methyl ester. Glutaryl-[acp] methyl ester + Malonyl-[acyl-carrier protein] <=> 3-Ketopimeloyl-[acp] methyl ester + CO2 + Acyl-carrier protein (R10119, EC 2.3.1.179). Catalysed by 3-oxoacyl-[acyl-carrier-protein] synthase II: fabF.
(7) 3-Ketopimeloyl-[acp] methyl ester => 3-Hydroxypimeloyl-[acp] methyl ester. 3-Ketopimeloyl-[acp] methyl ester + NADPH + H+ <=> 3-Hydroxypimeloyl-[acp] methyl ester + NADP+ (R10120, EC 1.1.1.100). Catalysed by 3-oxoacyl-[acyl-carrier protein] reductase: CDO33_03860, CDO33_08445, CDO33_15635.
(8) 3-Hydroxypimeloyl-[acp] methyl ester => Enoylpimeloyl-[acp] methyl ester. 3-Hydroxypimeloyl-[acp] methyl ester <=> Enoylpimeloyl-[acp] methyl ester + H2O (R10121, EC 4.2.1.59). Catalysed by 3-hydroxyacyl-[acyl-carrier-protein] dehydratase: fabZ.
(9) Enoylpimeloyl-[acp] methyl ester => Pimeloyl-[acyl-carrier protein] methyl ester. Enoylpimeloyl-[acp] methyl ester + NADPH + H+ <=> Pimeloyl-[acyl-carrier protein] methyl ester + NADP+ (R10122, EC 1.3.1.10). Catalysed by enoyl-[acyl-carrier protein] reductase I: CDO33_19295.
(10) Pimeloyl-[acyl-carrier protein] methyl ester => Pimeloyl-[acyl-carrier protein]. Reaction R09725. No gene is listed for this step.

Further reactions:
  Dethiobiotin => Biotin. Dethiobiotin + Sulfur donor + 2 S-Adenosyl-L-methionine + 2 e- + 2 H+ <=> Biotin + 2 L-Methionine + 2 5'-Deoxyadenosine (R01078, EC 2.8.1.6). Catalysed by biotin synthase: hydE (CDO33_03605).
  Biotin => Biotinyl-5'-AMP. ATP + Biotin <=> Diphosphate + Biotinyl-5'-AMP (R01074, EC 6.3.4.15). Catalysed by BirA family transcriptional regulator, biotin operon repressor / biotin---[acetyl-CoA-carboxylase] ligase: CDO33_00925.
  Biotinyl-5'-AMP => Holo-[carboxylase]. Biotinyl-5'-AMP + Apo-[carboxylase] <=> AMP + Holo-[carboxylase] (R05145, EC 6.3.4.15). Catalysed by BirA family transcriptional regulator, biotin operon repressor / biotin---[acetyl-CoA-carboxylase] ligase: CDO33_00925.
